Folate metabolism (part 2 of 2)
Organism: Sus scrofa. WikiPathways WP176.
This pathway was inferred from Homo sapiens pathway WP176.gpml (WP176_r142172) with a 86.0% conversion rate.
Classified as: folate metabolic pathway

- Brigelius-Flohé R (1999) Tissue-specific functions of individual glutathione peroxidases. Free Radic Biol Med. PMID 10569628
- Jackowski S et al. (2005) CTP: Phosphocholine cytidylyltransferase: paving the way from gene to membrane. J Biol Chem. PMID 15536089
- Whitaker MO et al. (1979) Triene prostaglandins: prostaglandin D3 and icosapentaenoic acid as potential antithrombotic substances. Proc Natl Acad Sci U S A. PMID 230492
- Leclerc D et al. (1998) Cloning and mapping of a cDNA for methionine synthase reductase, a flavoprotein defective in patients with homocystinuria. Proc Natl Acad Sci U S A. PMID 9501215
- Hahn FM et al. (1996) Human isopentenyl diphosphate: dimethylallyl diphosphate isomerase: overproduction, purification, and characterization. Arch Biochem Biophys. PMID 8806705
- Papp LV et al. (2007) From selenium to selenoproteins: synthesis, identity, and their role in human health. Antioxid Redox Signal. PMID 17508906
- Mamalakis G et al. (1998) Anxiety and adipose essential fatty acid precursors for prostaglandin E1 and E2. J Am Coll Nutr. PMID 9627909
- Singh U et al. (2005) Vitamin E, oxidative stress, and inflammation. Annu Rev Nutr.. PMID 16011463
- Li YC et al. (2008) Structures of prostacyclin synthase and its complexes with substrate analog and inhibitor reveal a ligand-specific heme conformation change. J Biol Chem. PMID 18032380
- Magni G et al. (2004) Enzymology of NAD+ homeostasis in man. Cell Mol Life Sci. PMID 14704851
- Sandrine A et al. (2009) Selenoproteins and protection against oxidative stress: selenoprotein N as a novel player at the crossroads of redox signalling and calcium homeostasis. Antioxid Redox Signal. PMID 19769461
- Gautier G et al. (2005) A type I interferon autocrine-paracrine loop is involved in Toll-like receptor-induced interleukin-12p70 secretion by dendritic cells. J Exp Med. PMID 15851485
- Kilpatrick L et al. (1991) Inhibition of human neutrophil superoxide generation by alpha 1-antichymotrypsin. J Immunol. PMID 1848582
- White BA et al. (1981) Cofactor requiremets for 7 alpha-dehydroxylation of cholic and chenodeoxycholic acid in cell extracts of the intestinal anaerobic bacterium, Eubacterium species V.P.I. 13708. J Lipid Res. PMID 7276750
- Laden BP et al. (2000) Cloning, heterologous expression, and enzymological characterization of human squalene monooxygenase. Arch Biochem Biophys. PMID 10666321
- Basu S (2008) F2-isoprostanes in human health and diseases: from molecular mechanisms to clinical implications. Antioxid Redox Signal. PMID 18522490
- Baker CH et al. (1995) Molecular cloning of the human gene encoding lanosterol synthase from a liver cDNA library. Biochem Biophys Res Commun. PMID 7639730
- Bowser PA et al. (1978) Sphingomyelinase in pig and human epidermis. J Invest Dermatol. PMID 25935
- Chatterjee S et al. (1987) UDPgalactose:glucosylceramide beta 1----4-galactosyltransferase activity in human proximal tubular cells from normal and familial hypercholesterolemic homozygotes. Biochim Biophys Acta. PMID 3099851
- Scheurig AC et al. (2008) Association between the intake of vitamins and trace elements from supplements and C-reactive protein: results of the MONICA/KORA Augsburg study. Eur J Clin Nutr. PMID 17311055
- Youssef D et al. (2008) Fructosamine--an underutilized tool in diabetes management: case report and literature review. Tenn Med. PMID 19024248
- Erickson SK et al. (1981) Cholesterol 7 alpha-hydroxylase from human liver: partial purification and reconstruction into defined phospholipid-cholesterol vesicles. J Lipid Res. PMID 7288293
- Ma Y et al. (2008) Association between dietary fiber and markers of systemic inflammation in the Women's Health Initiative Observational Study. Nutrition. PMID 18562168
- Semnani RT et al. (2008) Inhibition of TLR3 and TLR4 function and expression in human dendritic cells by helminth parasites. Blood. PMID 18541719
- Imai H et al. (1998) Suppression of leukotriene formation in RBL-2H3 cells that overexpressed phospholipid hydroperoxide glutathione peroxidase. J Biol Chem. PMID 9442035
- Son YH et al. (2008) Roles of MAPK and NF-kappaB in interleukin-6 induction by lipopolysaccharide in vascular smooth muscle cells. J Cardiovasc Pharmacol. PMID 18209571
- Schafer BL et al. (1992) Molecular cloning of human mevalonate kinase and identification of a missense mutation in the genetic disease mevalonic aciduria. J Biol Chem. PMID 1377680
- Cali JJ et al. (1991) Characterization of human sterol 27-hydroxylase. A mitochondrial cytochrome P-450 that catalyzes multiple oxidation reaction in bile acid biosynthesis. J Biol Chem. PMID 1708392
- Wilson A et al. (1999) Molecular basis for methionine synthase reductase deficiency in patients belonging to the cblE complementation group of disorders in folate/cobalamin metabolism. Hum Mol Genet. PMID 10484769
- Dubois RN et al. (1998) Cyclooxygenase in biology and disease. FASEB J. PMID 9737710
- Schnurr K et al. (1996) The selenoenzyme phospholipid hydroperoxide glutathione peroxidase controls the activity of the 15-lipoxygenase with complex substrates and preserves the specificity of the oxygenation products. J Biol Chem. PMID 8617728
- Hosaka K et al. (1992) Cloning of a human choline kinase cDNA by complementation of the yeast cki mutation. FEBS Lett. PMID 1618328
- Horrobin DF (1993) Fatty acid metabolism in health and disease: the role of delta-6-desaturase. Am J Clin Nutr. PMID 8386433
- Steinbrenner H et al. (2009) Protection against reactive oxygen species by selenoproteins. Biochim Biophys Acta. PMID 19268692
- Paul P et al. (1996) Purification and characterization of UDP-glucose:ceramide glucosyltransferase from rat liver Golgi membranes. J Biol Chem. PMID 8567691
- Puig-Kröger A et al. (2009) Folate receptor beta is expressed by tumor-associated macrophages and constitutes a marker for M2 anti-inflammatory/regulatory macrophages. Cancer Res. PMID 19951991
- May JM et al. (1997) Reduction of dehydroascorbate to ascorbate by the selenoenzyme thioredoxin reductase. J Biol Chem. PMID 9278416
- Yamaoka S et al. (2004) Expression cloning of a human cDNA restoring sphingomyelin synthesis and cell growth in sphingomyelin synthase-defective lymphoid cells. J Biol Chem. PMID 14976195
- Faust JR et al. (1979) Squalene synthetase activity in human fibroblasts: regulation via the low density lipoprotein receptor. Proc Natl Acad Sci U S A. PMID 228272
- Ho TC et al. (2008) 15-deoxy-Delta(12,14)-prostaglandin J2 induces vascular endothelial cell apoptosis through the sequential activation of MAPKS and p53. J Biol Chem. PMID 18718914
- Nakamura MT et al. (2004) Structure, function, and dietary regulation of delta6, delta5, and delta9 desaturases. Annu Rev Nutr. PMID 15189125
- Packer L et al. (1995) alpha-Lipoic acid as a biological antioxidant. Free Radic Biol Med. PMID 7649494
- Huijghebaert SM et al. (1986) Influence of the amino acid moiety on deconjugation of bile acid amidates by cholylglycine hydrolase or human fecal cultures. J Lipid Res. PMID 2876046
- Lu C et al. (2006) Identification and characterization of selenoprotein K: an antioxidant in cardiomyocytes. FEBS Lett. PMID 16962588
- Shields DJ et al. (2003) Membrane topography of human phosphatidylethanolamine N-methyltransferase. J Biol Chem. PMID 12431977
- Shchedrina VA et al. (2009) Structure-function relationships, physiological roles and evolution of mammalian ER-resident selenoproteins. Antioxid Redox Signal. PMID 19747065
- Videla LA et al. (2006) Insulin resistance and oxidative stress interdependency in non-alcoholic fatty liver disease. Trends Mol Med. PMID 17049925
- Selhub J. (1999) Homocysteine metabolism. Annu Rev Nutr. PMID 10448523
- Molnar J et al. (2008) Serum selenium concentrations correlate significantly with inflammatory biomarker high-sensitive CRP levels in Hungarian gestational diabetic and healthy pregnant women at mid-pregnancy. Biol Trace Elem Res. PMID 17960332
- Traber MG (2007) Vitamin E regulatory mechanisms. Annu Rev Nutr. PMID 17439363
- Gustafsson J (1985) Bile acid synthesis during development. Mitochondrial 12 alpha-hydroxylation in human fetal liver. J Clin Invest. PMID 3919061
- Karpe F et al. (2007) Removal of triacylglycerols from chylomicrons and VLDL by capillary beds: the basis of lipoprotein remnant formation. Biochem Soc Trans. PMID 17511631
- Choi SW et al. (2000) Folate and carcinogenesis: an integrated scheme. J Nutr. PMID 10720158
- Yamauchi Y et al. (2007) Plasma membrane rafts complete cholesterol synthesis by participating in retrograde movement of precursor sterols. J Biol Chem. PMID 17916561
- Leung DW et al. (1998) Molecular cloning of two alternatively spliced forms of human phosphatidic acid phosphatase cDNAs that are differentially expressed in normal and tumor cells. DNA Cell Biol. PMID 9570154
- Guzik TJ et al. (2003) Nitric oxide and superoxide in inflammation and immune regulation. J Physiol Pharmacol.. PMID 14726604
- Denis D et al. (1982) Synthesis and biological activities of leukotriene F4 and leukotriene F4 sulfone Prostaglandins.. PMID 6300970
- Borzutzky A et al. (2009) Reversible severe combined immunodeficiency phenotype secondary to a mutation of the proton-coupled folate transporter. Clin Immunol. PMID 19740703
- Peters KL et al. (2002) IRF-3-dependent, NFkappa B- and JNK-independent activation of the 561 and IFN-beta genes in response to double-stranded RNA. Proc Natl Acad Sci U S A. PMID 11972054
- Johnson KR et al. (2003) Role of human sphingosine-1-phosphate phosphatase 1 in the regulation of intra- and extracellular sphingosine-1-phosphate levels and cell viability. J Biol Chem. PMID 12815058
- Ho AW et al. (2008) Tumor necrosis factor-alpha up-regulates the expression of CCL2 and adhesion molecules of human proximal tubular epithelial cells through MAPK signaling pathways. Immunobiology. PMID 18656701
- Sica A et al. (1992) The c-rel protooncogene product c-Rel but not NF-kappa B binds to the intronic region of the human interferon-gamma gene at a site related to an interferon-stimulable response element. Proc Natl Acad Sci U S A. PMID 1542667
- Franken PA et al. (1992) Purification and characterization of a mutant human platelet phospholipase A2 expressed in Escherichia coli. Cleavage of a fusion protein with cyanogen bromide. Eur J Biochem. PMID 1730245
- Galijasevic S et al. (2006) Myeloperoxidase metabolizes thiocyanate in a reaction driven by nitric oxide. Biochemistry. PMID 16430221
- http://lpi.oregonstate.edu/infocenter/vitamins/fa/ Folic acid Linus Pauling Institute.
- Lee WH et al. (2008) Structure-activity relationships of human AKR-type oxidoreductases involved in bile acid synthesis: AKR1D1 and AKR1C4. Mol Cell Endocrinol. PMID 19013211
- Helgerud P et al. (1981) Acyl-CoA:cholesterol acyltransferase in human small intestine: its activity and some properties of the enzymic reaction. J Lipid Res. PMID 6113262
- Goldstein JL et al. (1973) Familial hypercholesterolemia: identification of a defect in the regulation of 3-hydroxy-3-methylglutaryl coenzyme A reductase activity associated with overproduction of cholesterol. Proc Natl Acad Sci U S A. PMID 4355366
- Isseroff RR et al. . PMID 2448410
- https://analysis.ingenuity.com/ Arachidonic Acid Metabolism Ingenuity sofware.
- Liu C et al. (2008) Plasma S-adenosylhomocysteine is a better biomarker of atherosclerosis than homocysteine in apolipoprotein E-deficient mice fed high dietary methionine. J Nutr. PMID 18203897
- Lavie CJ et al. (2009) Omega-3 polyunsaturated fatty acids and cardiovascular diseases. J Am Coll Cardiol. PMID 19660687
- Itabe H (2009) Oxidative modification of LDL: its pathological role in atherosclerosis. Clin Rev Allergy Immunol. PMID 18987785
- Huerta C et al. (2009) Structure and mechanism of a eukaryotic FMN adenylyltransferase. J Mol Biol. PMID 19375431
- Kryukov GV et al. (2003) Characterization of mammalian selenoproteomes. Science. PMID 12775843
- Shigenaga MK et al. (1989) Urinary 8-hydroxy-2'-deoxyguanosine as a biological marker of in vivo oxidative DNA damage. Proc Natl Acad Sci U S A. PMID 2602371
- Fernandes-Costa F: Metz J. (1982) Vitamin B12 binders (transcobalamins) in serum. Crit Rev Clin Lab Sci.. PMID 6295699
- Schwarz M et al. (2000) The bile acid synthetic gene 3beta-hydroxy-Delta(5)-C(27)-steroid oxidoreductase is mutated in progressive intrahepatic cholestasis. J Clin Invest. PMID 11067870
- Ogawa H et al. (2000) Serine hydroxymethyltransferase and threonine aldolase: are they identical? Int J Biochem Cell Biol. PMID 10716626
- Ben van Ommen et al. (2008) A network biology model of micronutrient related health Br J Nutr. PMID 18598592
- Antonenkov VD et al. (1997) Substrate specificities of 3-oxoacyl-CoA thiolase A and sterol carrier protein 2/3-oxoacyl-CoA thiolase purified from normal rat liver peroxisomes. Sterol carrier protein 2/3-oxoacyl-CoA thiolase is involved in the metabolism of 2-methyl-branched fatty acids and bile acid intermediates. J Biol Chem. PMID 9325339
- Bailey SW et al. (2009) The extremely slow and variable activity of dihydrofolate reductase in human liver and its implications for high folic acid intake. Proc Natl Acad Sci U S A. PMID 19706381
- McKinley MC et al. (2002) Effect of riboflavin supplementation on plasma homocysteine in elderly people with low riboflavin status. Eur J Clin Nutr. PMID 12209373
- Sakurai T et al. (1996) Phospholipase A(2) activity in non-glycated and glycated low density lipoproteins. Biochim Biophys Acta. PMID 8652655
- Hoyos B et al. (1989) Kappa B-specific DNA binding proteins: role in the regulation of human interleukin-2 gene expression. Science. PMID 2497518
- Cao S et al. (2006) NF-kappaB1 (p50) homodimers differentially regulate pro- and anti-inflammatory cytokines in macrophages. J Biol Chem. PMID 16835236
- https://analysis.ingenuity.com/ Prostaglandin and Leukotriene Metabolism Ingenuity software.
- Chen D et al. (2006) Identification and functional characterization of hCLS1, a human cardiolipin synthase localized in mitochondria. Biochem J. PMID 16716149
- Joensen AM et al. (2009) Dietary intake of total marine n-3 polyunsaturated fatty acids, eicosapentaenoic acid, docosahexaenoic acid and docosapentaenoic acid and the risk of acute coronary syndrome - a cohort study. Br J Nutr. PMID 19825219
- Yamashita S et al. (1973) Acyl-donor specificities of partially purified 1-acylglycerophosphate acyltransferase, 2-acylglycerophosphate acyltransferase and 1-acylglycerophosphorylcholine acyltransferase from rat-liver microsomes. Eur J Biochem. PMID 4774123
- Lu B et al. (2006) Cloning and characterization of a cDNA encoding human cardiolipin synthase (hCLS1). J Lipid Res. PMID 16547353
- Lu J et al. (2009) Selenoproteins. J Biol Chem. PMID 18757362
- Zhang C et al. (2001) Homocysteine induces programmed cell death in human vascular endothelial cells through activation of the unfolded protein response. J Biol Chem. PMID 11447214
- Baumruker T et al. (2005) The role of sphingosine and ceramide kinases in inflammatory responses. Immunol Lett. PMID 15585321
- Manieri W et al. (2007) Human glycinamide ribonucleotide transformylase: active site mutants as mechanistic probes. Biochemistry. PMID 17198385
- Proctor PH. (1996) Free radicals, uric acid, and human disease. Free Radic Biol Med.. PMID 8846925
- Vásquez-Vivar J (2009) Tetrahydrobiopterin, superoxide, and vascular dysfunction. Free Radic Biol Med. PMID 19628033
- Holleran WM et al. . PMID 2246616
- Neumann D et al. (2007) The death domain of IRAK-1: an oligomerization domain mediating interactions with MyD88, Tollip, IRAK-1, and IRAK-4. Biochem Biophys Res Commun. PMID 17276401
- Minkes M et al. (1977) Cyclic adenosine 3',5'-monophosphate inhibits the availability of arachidonate to prostaglandin synthetase in human platelet suspensions. J Clin Invest. PMID 190267
- Skacel N et al. (2005) Identification of amino acids required for the functional up-regulation of human dihydrofolate reductase protein in response to antifolate Treatment. J Biol Chem. PMID 15817466
- Moreno JJ (2009) New aspects of the role of hydroxyeicosatetraenoic acids in cell growth and cancer development. Biochem Pharmacol. PMID 18761324
- Aksoy E et al. (2005) Inhibition of phosphoinositide 3-kinase enhances TRIF-dependent NF-kappa B activation and IFN-beta synthesis downstream of Toll-like receptor 3 and 4. Eur J Immunol. PMID 15940673
- Hammons AL et al. (2009) Folate/homocysteine phenotypes and MTHFR 677C>T genotypes are associated with serum levels of monocyte chemoattractant protein-1. Clin Immunol. PMID 19625220
- Pesch J et al. (1996) Repression of interleukin-2 and interleukin-4 promoters by tumor suppressor protein p53. J Interferon Cytokine Res. PMID 8877730
- Bjørke Monsen AL et al. (2001) Determinants of cobalamin status in newborns. Pediatrics. PMID 11533328
- Gladyshev VN et al. (1998) A new human selenium-containing protein. Purification, characterization, and cDNA sequence. J Biol Chem. PMID 9535873
- Okuma M et al. (1973) Enzymic studies on phosphatidic acid synthesis in human platelets. Blood. PMID 4690137
- Barth E et al. (2007) Glucose metabolism and catecholamines. Crit Care Med. PMID 17713401
- Leclerc D et al. (1996) Human methionine synthase: cDNA cloning and identification of mutations in patients of the cblG complementation group of folate/cobalamin disorders. Hum Mol Genet.. PMID 8968737
- Bills TK et al. (1977) Selective release of archidonic acid from the phospholipids of human platelets in response to thrombin. J Clin Invest. PMID 874074
- Finkelstein JD (1998) The metabolism of homocysteine: pathways and regulation. Eur J Pediatr. PMID 9587024
- Yun J et al. (2009) Associations of plasma homocysteine level with brachial-ankle pulse wave velocity, LDL atherogenicity, and inflammation profile in healthy men. Nutr Metab Cardiovasc Dis. PMID 19854035
- Hussein O et al. (1997) Dietary selenium increases cellular glutathione peroxidase activity and reduces the enhanced susceptibility to lipid peroxidation of plasma and low-density lipoprotein in kidney transplant recipients. Transplantation. PMID 9075838
- Vladimir Kery et al. (1998) Binding of Pyridoxal 5'-Phosphate to the Heme Protein Human Cystathionine -Synthase Biochemistry..
- Waterham HR et al. (2001) Mutations in the 3beta-hydroxysterol Delta24-reductase gene cause desmosterolosis, an autosomal recessive disorder of cholesterol biosynthesis. Am J Hum Genet. PMID 11519011
- Hansel A et al. (2005) Heterogeneity and function of mammalian MSRs: enzymes for repair, protection and regulation. Biochim Biophys Acta. PMID 15680232
- Arnér ES et al. (1996) Efficient reduction of lipoamide and lipoic acid by mammalian thioredoxin reductase. Biochem Biophys Res Commun. PMID 8769129
- Stoffel W et al. . PMID 4386961
- Santhanam U et al. (1991) Repression of the interleukin 6 gene promoter by p53 and the retinoblastoma susceptibility gene product. Proc Natl Acad Sci U S A. PMID 1652755
- Brigelius-Flohé R (2006) Glutathione peroxidases and redox-regulated transcription factors. Biol Chem. PMID 17081103
- Wu C et al. (2009) Should D-dimer testing be used to predict the risk of recurrence after discontinuation of anticoagulant therapy for a first unprovoked episode of venous thromboembolism? Pol Arch Med Wewn. PMID 19413181
- Waterham HR et al. (1998) Smith-Lemli-Opitz syndrome is caused by mutations in the 7-dehydrocholesterol reductase gene. Am J Hum Genet. PMID 9683613
- Cuebas DA et al. (2002) The role of alpha-methylacyl-CoA racemase in bile acid synthesis. Biochem J. PMID 11964182
- Abello N et al. (2009) Protein tyrosine nitration: selectivity, physicochemical and biological consequences, denitration, and proteomics methods for the identification of tyrosine-nitrated proteins. J Proteome Res. PMID 19415921
- Whanger PD (2009) Selenoprotein expression and function-Selenoprotein W. Biochim Biophys Acta. PMID 19464347
- Klebanoff SJ (2005) Myeloperoxidase: friend and foe. J Leukoc Biol. PMID 15689384
- Amaral JD et al. (2009) p53 and the regulation of hepatocyte apoptosis: implications for disease pathogenesis. Trends Mol Med. PMID 19822456
- Mancini JA et al. (1993) 5-lipoxygenase-activating protein is an arachidonate binding protein. FEBS Lett. PMID 8440384
- Yang P et al. (2004) Formation and antiproliferative effect of prostaglandin E(3) from eicosapentaenoic acid in human lung cancer cells. J Lipid Res. PMID 14993240
- Adams RL et al. (2009) Review article: Coagulation cascade and therapeutics update: relevance to nephrology. Part 1: Overview of coagulation, thrombophilias and history of anticoagulants. Nephrology (Carlton). PMID 19674315
- Weisel JW (2005) Fibrinogen and fibrin. Adv Protein Chem. PMID 15837518
- Salem N Jr et al. (1999) In vivo conversion of linoleic acid to arachidonic acid in human adults. Prostaglandins Leukot Essent Fatty Acids. PMID 10471130
- Wu D et al. (1998) Age-associated increase in PGE2 synthesis and COX activity in murine macrophages is reversed by vitamin E. Am J Physiol. PMID 9730949
- Herbert V (1988) Vitamin B-12: plant sources, requirements, and assay. Am J Clin Nutr. PMID 3046314
- Sala A et al. (1990) Leukotriene E4 elimination and metabolism in normal human subjects. J Biol Chem. PMID 2174886
- Shen W et al. (2008) Inhibition of TLR activation and up-regulation of IL-1R-associated kinase-M expression by exogenous gangliosides. J Immunol. PMID 18354163
- Ellis E et al. (1998) Bile acid synthesis in primary cultures of rat and human hepatocytes. Hepatology. PMID 9462665
- Simmons DL et al. (2004) Cyclooxygenase isozymes: the biology of prostaglandin synthesis and inhibition. Pharmacol Rev. PMID 15317910
- http://lpi.oregonstate.edu/infocenter/vitamins/vitaminB6/ Vitamin B 6 Linus Paulin institute.
- WikiPathways Selenoproteins http://www.wikipathways.org/index.php/Pathway:Homo_sapiens:Selenoproteins.
- Lykidis A et al. (2001) Overexpression of a mammalian ethanolamine-specific kinase accelerates the CDP-ethanolamine pathway. J Biol Chem. PMID 11044454
- Lu C et al. (2006) Identification and characterization of selenoprotein K: an antioxidant in cardiomyocytes. FEBS Lett.. PMID 16962588
- Gao Y et al. (2004) Regulation of the selenoprotein SelS by glucose deprivation and endoplasmic reticulum stress - SelS is a novel glucose-regulated protein. FEBS Lett. PMID 15063746
- Eklund CM (2009) Proinflammatory cytokines in CRP baseline regulation. Adv Clin Chem. PMID 19803417
- Edmondson DE et al. (2001) The covalent FAD of monoamine oxidase: structural and functional role and mechanism of the flavinylation reaction. Antioxid Redox Signal. PMID 11761328
- Paz K et al. (1997) A molecular basis for insulin resistance. Elevated serine/threonine phosphorylation of IRS-1 and IRS-2 inhibits their binding to the juxtamembrane region of the insulin receptor and impairs their ability to undergo insulin-induced tyrosine phosphorylation. J Biol Chem. PMID 9368067
- Kim YI (2009) Role of the MTHFR polymorphisms in cancer risk modification and treatment. Future Oncol. PMID 19450180
- Morrow JD et al. (1996) The isoprostanes. Current knowledge and directions for future research. Biochem Pharmacol.. PMID 8534261
- Hoey L et al. (2009) Studies of biomarker responses to intervention with riboflavin: a systematic review. Am J Clin Nutr. PMID 19403631
- Zhao R et al. (2008) The proton-coupled folate transporter: impact on pemetrexed transport and on antifolates activities compared with the reduced folate carrier. Mol Pharmacol. PMID 18524888
- Gao Y et al. (2006) Activation of the selenoprotein SEPS1 gene expression by pro-inflammatory cytokines in HepG2 cells. Cytokine. PMID 16574427
- Guzik TJ et al. (2003) Nitric oxide and superoxide in inflammation and immune regulation. J Physiol Pharmacol. PMID 14726604
- Hiscott J et al. (1993) Characterization of a functional NF-kappa B site in the human interleukin 1 beta promoter: evidence for a positive autoregulatory loop. Mol Cell Biol. PMID 8413223
- Giera M et al. (2008) Lathosterol side chain amides: a new class of human lathosterol oxidase inhibitors. Steroids. PMID 18164739
- Schumm K et al. (2006) Regulation of p53 tumour suppressor target gene expression by the p52 NF-kappaB subunit. EMBO J. PMID 16990795
- Shimojo T et al. (1976) Sphingolipid base metabolism. Stereospecific uptake of proton in the enzymatic conversion of sphinganine 1-phosphate to ethanolamine 1-phosphate. J Biol Chem. PMID 932041
- Smith WL et al. (2001) Why there are two cyclooxygenase isozymes. J Clin Invest. PMID 11413152
- Ivanov A et al. (2009) Genetic variants in phosphatidylethanolamine N-methyltransferase and methylenetetrahydrofolate dehydrogenase influence biomarkers of choline metabolism when folate intake is restricted. J Am Diet Assoc. PMID 19167960
- Betsholtz IH et al. (1995) Cytochrome P450 CYP27-catalyzed oxidation of C27-steroid into C27-acid. J Steroid Biochem Mol Biol. PMID 7577714
- Burk RF et al. (2003) Selenoprotein metabolism and function: evidence for more than one function for selenoprotein P. J Nutr. PMID 12730456
- Bose R et al. (2000) Measurement of ceramide synthase activity. Methods Enzymol. PMID 10914032
- Whanger PD (2000) Selenoprotein W: a review. Cell Mol Life Sci. PMID 11215511
- Karthikeyan S et al. (2003) Ligand binding-induced conformational changes in riboflavin kinase: structural basis for the ordered mechanism. Biochemistry. PMID 14580199
- Johnsen IB et al. (2006) Toll-like receptor 3 associates with c-Src tyrosine kinase on endosomes to initiate antiviral signaling. EMBO J. PMID 16858407
- Petersen Shay K et al. (2008) Is alpha-lipoic acid a scavenger of reactive oxygen species in vivo? Evidence for its initiation of stress signaling pathways that promote endogenous antioxidant capacity. IUBMB Life.. PMID 18409172
- Bandarian V et al. (2002) Domain alternation switches B(12)-dependent methionine synthase to the activation conformation. Nat Struct Biol.. PMID 11731805
- Serhan CN (1997) Lipoxins and novel aspirin-triggered 15-epi-lipoxins (ATL): a jungle of cell-cell interactions or a therapeutic opportunity? Prostaglandins. PMID 9112289
- Singh S et al. (2007) Properties of an unusual heme cofactor in PLP-dependent cystathionine beta-synthase. Nat Prod Rep. PMID 17534535
- Ferré P (2004) The biology of peroxisome proliferator-activated receptors: relationship with lipid metabolism and insulin sensitivity. Diabetes. PMID 14749265
- Struys EA et al. (2000) Determination of S-adenosylmethionine and S-adenosylhomocysteine in plasma and cerebrospinal fluid by stable-isotope dilution tandem mass spectrometry. Clin Chem. PMID 11017945
- Anderson ME et al. (1982) Interconversion of leukotrienes catalyzed by purified gamma-glutamyl transpeptidase: concomitant formation of leukotriene D4 and gamma-glutamyl amino acids. Proc Natl Acad Sci U S A. PMID 6122208
- Pyne S et al. (2000) Sphingosine 1-phosphate signalling in mammalian cells. Biochem J. PMID 10880336
- Pedretti A et al. (2008) Homology modelling of human DHCR24 (seladin-1) and analysis of its binding properties through molecular docking and dynamics simulations. Steroids. PMID 18394665
- Nilsson A et al. (2006) Absorption and lipoprotein transport of sphingomyelin. J Lipid Res. PMID 16251722
- Ben Jilani KE et al. (2007) Overexpression of selenoprotein H reduces Ht22 neuronal cell death after UVB irradiation by preventing superoxide formation. Int J Biol Sci. PMID 17389926
- Schäfer M et al. (2008) Oxidative stress in normal and impaired wound repair. Pharmacol Res. PMID 18617006
- Kalpakcioglu B et al. (2008) The interrelation of glutathione reductase, catalase, glutathione peroxidase, superoxide dismutase, and glucose-6-phosphate in the pathogenesis of rheumatoid arthritis. Clin Rheumatol. PMID 17912575
- Hasan UA et al. (2007) Cell proliferation and survival induced by Toll-like receptors is antagonized by type I IFNs. Proc Natl Acad Sci U S A. PMID 17463087
- Hammarström S (1983) Leukotrienes. Annu Rev Biochem. PMID 6311078
- Galton DJ (1968) Lipogenesis in human adipose tissue. J Lipid Res. PMID 5637427
- Bender DA (1983) Biochemistry of tryptophan in health and disease. Mol Aspects Med. PMID 6371429
- Lucock M (2000) Folic acid: nutritional biochemistry, molecular biology, and role in disease processes. Mol Genet Metab. PMID 11001804
- Witkowska AM et al. (2003) A study on soluble intercellular adhesion molecule-1 and selenium in patients with rheumatoid arthritis complicated by vasculitis. Clin Rheumatol. PMID 14677018
- Chen Y et al. (1998) Expression and characterization of human group V phospholipase A2. Biochim Biophys Acta. PMID 9767110
- Eberhardt C et al. (1997) Human lysophosphatidic acid acyltransferase. cDNA cloning, expression, and localization to chromosome 9q34.3. J Biol Chem. PMID 9242711
- Zamocky M et al. (2008) Evolution of catalases from bacteria to humans. Antioxid Redox Signal. PMID 18498226
- Janciauskiene S et al. (1998) Inflammation, antichymotrypsin, and lipid metabolism: autogenic etiology of Alzheimer's disease. Bioessays. PMID 10048303
- Kovacs E (2005) The serum levels of soluble intercellular adhesion molecule-1 (sICAM-1) and soluble gp130 (sgp130) in different tumour stages. Correlation between the two parameters in progression of malignancy. Biomed Pharmacother. PMID 16202558
- Collart MA et al. (1990) Regulation of tumor necrosis factor alpha transcription in macrophages: involvement of four kappa B-like motifs and of constitutive and inducible forms of NF-kappa B. Mol Cell Biol. PMID 2181276
- Goetzl EJ et al. (1979) Generation of unique mono-hydroxy-eicosatetraenoic acids from arachidonic acid by human neutrophils. J Exp Med. PMID 458381
- Abu-Soud HM et al. (2000) Nitric oxide is a physiological substrate for mammalian peroxidases. J Biol Chem. PMID 11090610
- Bakovic M et al. (2007) Metabolic and molecular aspects of ethanolamine phospholipid biosynthesis: the role of CTP:phosphoethanolamine cytidylyltransferase (Pcyt2). Biochem Cell Biol. PMID 17612623
- Bohnenkamp HR et al. (2007) Synergism of Toll-like receptor-induced interleukin-12p70 secretion by monocyte-derived dendritic cells is mediated through p38 MAPK and lowers the threshold of T-helper cell type 1 responses. Cell Immunol. PMID 17927969
- Esmon CT (2000) Does inflammation contribute to thrombotic events? Haemostasis. PMID 11251339
- Bailey JM et al. (1983) Characterization of 11-HETE and 15-HETE, together with prostacyclin, as major products of the cyclooxygenase pathway in cultured rat aorta smooth muscle cells. J Lipid Res. PMID 6418841
- Kamagate A et al. (2008) FoxO1 integrates insulin signaling to VLDL production. Cell Cycle. PMID 18927507
- Korotkov KV et al. (2002) Mammalian selenoprotein in which selenocysteine (Sec) incorporation is supported by a new form of Sec insertion sequence element. Mol Cell Biol. PMID 11839807
- Jakubowski H (2004) Molecular basis of homocysteine toxicity in humans. Cell Mol Life Sci. PMID 14999406
- McCay PB (1985) Vitamin E: interactions with free radicals and ascorbate. Annu Rev Nutr. PMID 2992548
- Panee J et al. . PMID 17526492
- Izzo AA et al. (2009) Basal and Fasting/Refeeding-regulated Tissue Levels of Endogenous PPAR-alpha Ligands in Zucker Rats. Obesity (Silver Spring). PMID 19521349
- Moore SA et al. (1995) Docosahexaenoic acid synthesis in human skin fibroblasts involves peroxisomal retroconversion of tetracosahexaenoic acid. J Lipid Res. PMID 8656081
- Ferguson AD et al. (2006) NMR structures of the selenoproteins Sep15 and SelM reveal redox activity of a new thioredoxin-like family. J Biol Chem. PMID 16319061
- Niwa Y et al. (1986) Phospholipid transmethylation and choline phosphotransferase in microsomal fraction of human diseased liver. J Hepatol. PMID 3013986
- Kainou T et al. (1999) Identification of the GGPS1 genes encoding geranylgeranyl diphosphate synthases from mouse and human. Biochim Biophys Acta. PMID 10101267
- Houssa B et al. (1997) Cloning of a novel human diacylglycerol kinase (DGKtheta) containing three cysteine-rich domains, a proline-rich region, and a pleckstrin homology domain with an overlapping Ras-associating domain. J Biol Chem. PMID 9099683
- van der Westhuyzen DR et al. (2005) Serum amyloid A promotes cholesterol efflux mediated by scavenger receptor B-I. J Biol Chem. PMID 16120612
- Lucock M et al. (2000) Altered folate metabolism and disposition in mothers affected by a spina bifida pregnancy: influence of 677c -->t methylenetetrahydrofolate reductase and 2756a -->g methionine synthase genotypes. Mol Genet Metab. PMID 10833329
- Schnedl WJ et al. . PMID 11307174
- Bai YP et al. (2007) Rosiglitazone attenuates NF-kappaB-dependent ICAM-1 and TNF-alpha production caused by homocysteine via inhibiting ERK1/2/p38MAPK activation. Biochem Biophys Res Commun. PMID 17583675
- Smith WL (2005) Cyclooxygenases, peroxide tone and the allure of fish oil. Curr Opin Cell Biol. PMID 15780594
- Das UN (2003) Folic acid says NO to vascular diseases. Nutrition. PMID 12831960
- Verrax J et al. (2008) The controversial place of vitamin C in cancer treatment. Biochem Pharmacol. PMID 18938145
- Arbogast S et al. (2009) Oxidative stress in SEPN1-related myopathy: from pathophysiology to treatment. Ann Neurol. PMID 19557870
- Molnár I et al. (2002) Inhibition of type 2,5'-deiodinase by tumor necrosis factor alpha, interleukin-6 and interferon gamma in human thyroid tissue. Immunol Lett. PMID 11716958
- Pikuleva IA et al. (2001) Putative helix F contributes to regioselectivity of hydroxylation in mitochondrial cytochrome P450 27A1. Biochemistry. PMID 11412116
- Jakobsson A et al. (2006) Fatty acid elongases in mammals: their regulation and roles in metabolism. Prog Lipid Res. PMID 16564093
- Deo AK et al. (2008) Identification of human hepatic cytochrome p450 enzymes involved in the biotransformation of cholic and chenodeoxycholic acid. Drug Metab Dispos. PMID 18583509
- Lund EG et al. (1998) cDNA cloning of mouse and human cholesterol 25-hydroxylases, polytopic membrane proteins that synthesize a potent oxysterol regulator of lipid metabolism. J Biol Chem. PMID 9852097
- Goriely S et al. (2006) Interferon regulatory factor 3 is involved in Toll-like receptor 4 (TLR4)- and TLR3-induced IL-12p35 gene activation. Blood. PMID 16219795
- Voelker DR (1997) Phosphatidylserine decarboxylase. Biochim Biophys Acta. PMID 9370338
- Guan ZZ et al. (1999) Activity of phosphatidylethanolamine-N-methyltransferase in brain affected by Alzheimer's disease. Neurochem Int. PMID 10100195
- Remoli ME et al. (2007) NF-{kappa}B is required for STAT-4 expression during dendritic cell maturation. J Leukoc Biol. PMID 17046972
- Stoffel W et al. (1968) Metabolism of sphingosine bases. 8. Distribution, isolation and properties of D-3-oxosphinganine reductase. Stereospecificity of the NADPH-dependent reaction of 3-oxodihydrospingosine (2-amino-1-hydroxyoctadecane-3-one). Hoppe Seylers Z Physiol Chem. PMID 4387676
- Marnett LJ (1999) Lipid peroxidation-DNA damage by malondialdehyde. Mutat Res. PMID 10064852
- Miyazaki M et al. (2008) Impaired cytokine response in myeloid dendritic cells in chronic hepatitis C virus infection regardless of enhanced expression of Toll-like receptors and retinoic acid inducible gene-I. J Med Virol. PMID 18428149
- Schöneich C (2005) Methionine oxidation by reactive oxygen species: reaction mechanisms and relevance to Alzheimer's disease. Biochim Biophys Acta. PMID 15680219